Cysteine Metabolism in Pontibacter roseus DSM 17521
Subsystem of EMBL GEMs Pontibacter roseus DSM 17521, a genome-scale metabolic model of Pontibacter roseus DSM 17521. It holds 12 reactions and 19 genes.
The model file names no subsystems; reactions are grouped by the subsystem or pathway that their identifiers have in BiGG, VMH, KEGG or MetaCyc, so a group may be only a fragment of its pathway.

1. Alanyl aminopeptidase (cys-gly) (AMPTASECG), EC 3.4.13.18
   Cys-Gly + H2O → L-Cysteine + Glycine  (cytosol)
   Genes: WP_018477535.1 or WP_018478293.1 or WP_018478388.1 or WP_018478654.1 or WP_083919416.1

2. Cysteine synthase  Thiosulfate (AHSERL4), EC 2.5.1.47, 2.5.1.49, 4.2.99.8
   O-Acetyl-L-serine + Reduced thioredoxin + Thiosulfate ⇌ Acetate + L-Cysteine + H+ + Sulfite + Oxidized thioredoxin  (cytosol)
   Genes: WP_018479365.1

3. Cysteine Desulfhydrase (CYSDS), EC 4.4.1.8
   L-Cysteine + H2O → Hydrogen sulfide + Ammonium + Pyruvate  (cytosol)
   Genes: WP_018476458.1 or WP_018477027.1 or WP_018479980.1

4. Cysteine synthase (CYSS), EC 2.5.1.65
   O-Acetyl-L-serine + Hydrogen sulfide → Acetate + L-Cysteine + H+  (cytosol)
   Genes: WP_018479365.1

5. Cysteine desulfurase (CYSDSF)
   L-Cysteine → L-Alanine + Sulfur  (cytosol)
   Genes: WP_018478388.1

6. Cysteine synthase (CYSS_2), EC 2.5.1.47, 2.5.1.65
   O-Acetyl-L-serine + Hydrogen sulfide → Acetate + L-Cysteine  (cytosol)
   Genes: WP_018479365.1

7. Sulfate adenyltransferase (SADT2), EC 2.7.7.4
   ATP + GTP + H2O + Sulfate → Adenosine 5'-phosphosulfate + GDP + Phosphate + Diphosphate  (cytosol)
   Genes: WP_018476828.1 or (WP_018478832.1 and WP_033316924.1)

8. Adenylyl-sulfate kinase (ADSK), EC 2.7.1.25
   Adenosine 5'-phosphosulfate + ATP → ADP + H+ + 3'-Phosphoadenylyl sulfate  (cytosol)
   Genes: WP_018478621.1 or WP_018478834.1 or (WP_018478832.1 and WP_033316924.1)

9. Phosphoadenylyl-sulfate reductase (thioredoxin) (PAPSR), EC 1.8.4.8
   3'-Phosphoadenylyl sulfate + Reduced thioredoxin → 2 H+ + Adenosine 3',5'-bisphosphate + Sulfite + Oxidized thioredoxin  (cytosol)
   Genes: WP_018477034.1

10. 3',5'-bisphosphate nucleotidase (BPNT), EC 3.1.3.7
   H2O + Adenosine 3',5'-bisphosphate → AMP + Phosphate  (cytosol)
   Genes: WP_018478833.1 or WP_018480095.1

11. Serine O-acetyltransferase (SERAT), EC 2.3.1.30
   Acetyl-CoA + L-Serine ⇌ O-Acetyl-L-serine + CoA  (cytosol)
   Genes: WP_018479253.1 or WP_018479366.1

12. O-acetyl-L-serine sulfhydrylase (SLCYSS), EC 2.5.1.47
   O-Acetyl-L-serine + Thiosulfate → Acetate + S-Sulfo-L-cysteine  (cytosol)
   Genes: WP_018479365.1